A KEGG organism pathway
Organism: Leptotrichia mesophila (Prokaryotes > Bacteria > Fusobacteriota > Leptotrichia)
The steps and any description are KEGG's general ones. This genome's genes are matched to them by orthology.
Only part of this genome's gene assignments is listed here.

## Genes
metH (AB8B23_07230): 5-methyltetrahydrofolate--homocysteine methyltransferase [K00548; EC 2.1.1.13]
thyA (AB8B23_09035): thymidylate synthase [K00560; EC 2.1.1.45]
glyA (AB8B23_04140): glycine hydroxymethyltransferase [K00600; EC 2.1.2.1]

This pathway is Folate transport and metabolism - Leptotrichia mesophila.
KEGG pathway lmes04981
Class: Organismal Systems > Digestive system
